Pathway: Fatty acid biosynthesis - Microlunatus elymi
KEGG pathway mik00061
Organism: Microlunatus elymi (Prokaryotes > Bacteria > Actinomycetota > Microlunatus)
The steps and any description are KEGG's general ones. This genome's genes are matched to them by orthology.
Only part of this genome's gene assignments is listed here.
Class: Metabolism > Lipid metabolism

Reactions
* Acetoacetyl-[acp] <=> (3R)-3-Hydroxybutanoyl-[acyl-carrier protein]. (3R)-3-Hydroxybutanoyl-[acyl-carrier protein] + NADP+ <=> Acetoacetyl-[acp] + NADPH + H+ (R04533, EC 1.1.1.100). Catalysed by 3-oxoacyl-[acyl-carrier protein] reductase: FOE78_17465.
* 3-Oxohexanoyl-[acp] <=> (3R)-3-Hydroxyhexanoyl-[acyl-carrier protein]. (3R)-3-Hydroxyhexanoyl-[acyl-carrier protein] + NADP+ <=> 3-Oxohexanoyl-[acp] + NADPH + H+ (R04953, EC 1.1.1.100). Catalysed by 3-oxoacyl-[acyl-carrier protein] reductase: FOE78_17465.
* 3-Oxooctanoyl-[acp] <=> (3R)-3-Hydroxyoctanoyl-[acyl-carrier protein]. (3R)-3-Hydroxyoctanoyl-[acyl-carrier protein] + NADP+ <=> 3-Oxooctanoyl-[acp] + NADPH + H+ (R04536, EC 1.1.1.100). Catalysed by 3-oxoacyl-[acyl-carrier protein] reductase: FOE78_17465.
* 3-Oxodecanoyl-[acp] <=> (3R)-3-Hydroxydecanoyl-[acyl-carrier protein]. (3R)-3-Hydroxydecanoyl-[acyl-carrier protein] + NADP+ <=> 3-Oxodecanoyl-[acp] + NADPH (R04534, EC 1.1.1.100). Catalysed by 3-oxoacyl-[acyl-carrier protein] reductase: FOE78_17465.
* 3-Oxododecanoyl-[acp] <=> (3R)-3-Hydroxydodecanoyl-[acyl-carrier protein]. (3R)-3-Hydroxydodecanoyl-[acyl-carrier protein] + NADP+ <=> 3-Oxododecanoyl-[acp] + NADPH + H+ (R04964, EC 1.1.1.100). Catalysed by 3-oxoacyl-[acyl-carrier protein] reductase: FOE78_17465.
* 3-Oxotetradecanoyl-[acp] <=> (3R)-3-Hydroxytetradecanoyl-[acyl-carrier protein]. (3R)-3-Hydroxytetradecanoyl-[acyl-carrier protein] + NADP+ <=> 3-Oxotetradecanoyl-[acp] + NADPH + H+ (R04566, EC 1.1.1.100). Catalysed by 3-oxoacyl-[acyl-carrier protein] reductase: FOE78_17465.
* 3-Oxohexadecanoyl-[acp] <=> (3R)-3-Hydroxypalmitoyl-[acyl-carrier protein]. (3R)-3-Hydroxypalmitoyl-[acyl-carrier protein] + NADP+ <=> 3-Oxohexadecanoyl-[acp] + NADPH + H+ (R04543, EC 1.1.1.100). Catalysed by 3-oxoacyl-[acyl-carrier protein] reductase: FOE78_17465.
* Hexadecanoic acid => Palmitoyl-CoA. ATP + Hexadecanoic acid + CoA <=> AMP + Palmitoyl-CoA + Diphosphate (R01280, EC 6.2.1.3). Catalysed by long-chain-fatty-acid---CoA ligase: FOE78_05715, FOE78_08040.
* 3-Oxoacyl-[acyl-carrier protein] <=> (3R)-3-Hydroxyacyl-[acyl-carrier protein]. (3R)-3-Hydroxyacyl-[acyl-carrier protein] + NADP+ <=> 3-Oxoacyl-[acyl-carrier protein] + NADPH + H+ (R02767, EC 1.1.1.100). Catalysed by 3-oxoacyl-[acyl-carrier protein] reductase: FOE78_17465.
* 3-Oxostearoyl-[acp] <=> (3R)-3-Hydroxyoctadecanoyl-[acyl-carrier protein]. 3-Oxostearoyl-[acp] + NADPH + H+ <=> (3R)-3-Hydroxyoctadecanoyl-[acyl-carrier protein] + NADP+ (R07763, EC 1.1.1.100). Catalysed by 3-oxoacyl-[acyl-carrier protein] reductase: FOE78_17465.
* Long-chain fatty acid => Long-chain acyl-CoA. ATP + Long-chain fatty acid + CoA <=> AMP + Diphosphate + Long-chain acyl-CoA (R00390, EC 6.2.1.3). Catalysed by long-chain-fatty-acid---CoA ligase: FOE78_05715, FOE78_08040.

Modules complete in this genome
* beta-Oxidation, acyl-CoA synthesis (M00086)
